Galactose metabolism in Spirochaeta isovalerica

Class: Carbohydrate metabolism. Proteins placed by automatic annotation (unreviewed entries).

Member: UDP-glucose--hexose-1-phosphate uridylyltransferase (EC 2.7.7.12). Genes: HNR50_000777 (A0A841R2A2)
  alpha-D-galactose 1-phosphate + UDP-alpha-D-glucose = alpha-D-glucose 1-phosphate + UDP-alpha-D-galactose [RHEA:13989]
Member: UDP-glucose 4-epimerase (EC 5.1.3.2). Genes: HNR50_000913 (A0A841R8C3)
  UDP-alpha-D-glucose = UDP-alpha-D-galactose [RHEA:22168]
